Organism: Davidia involucrata
Source: MapMan bin assignment (PLAZA 5.0)

Genes assigned to this bin (2):
- Dinv24313
- Dinv05712

MapMan bin: Cell cycle organisation > DNA replication > preinitiation > chromatin stabilizing factor (TSK)
Identifier: 13.2.1.7
Parent bin: Cell cycle organisation > DNA replication > preinitiation
